# Fructose and mannose metabolism - Halopseudomonas pelagia
KEGG pathway hpeg00051
Organism: Halopseudomonas pelagia (Prokaryotes > Bacteria > other Gammaproteobacteria > Halopseudomonas)
Genes are placed on KEGG's reference pathway by orthology. The organism may not use every step.
Class: Metabolism > Carbohydrate metabolism

## GDP-L-Fuc biosynthesis, GDP-Man => GDP-L-Fuc (module M01016, complete in this genome)
Step 1: GDP-mannose => GDP-4-dehydro-6-deoxy-D-mannose. GDP-mannose <=> GDP-4-dehydro-6-deoxy-D-mannose + H2O (R00888, EC 4.2.1.47). Catalysed by GDPmannose 4,6-dehydratase: gmd (EAO82_04230).
Step 2: GDP-4-dehydro-6-deoxy-D-mannose => GDP-L-fucose. GDP-L-fucose + NADP+ <=> GDP-4-dehydro-6-deoxy-D-mannose + NADPH + H+ (R05692, EC 1.1.1.271). Catalysed by GDP-L-fucose synthase: EAO82_04225.

## GDP-Man biosynthesis, Man => GDP-Man (module M01015, partly present)
Step 1: D-Mannose => D-Mannose 6-phosphate. Reaction R01326. No gene is listed for this step.
Step 2: D-Mannose 6-phosphate <=> D-Mannose 1-phosphate (R01818, EC 5.4.2.8). Catalysed by phosphomannomutase: EAO82_15785; phosphomannomutase / phosphoglucomutase: EAO82_02570.
Step 3: D-Mannose 1-phosphate => GDP-mannose. GTP + D-Mannose 1-phosphate <=> Diphosphate + GDP-mannose (R00885, EC 2.7.7.13). Catalysed by mannose-1-phosphate guanylyltransferase: EAO82_04200.

## Further reactions
  D-Fructose => D-Fructose 6-phosphate. ATP + D-Fructose <=> ADP + D-Fructose 6-phosphate (R00760, EC 2.7.1.4). Catalysed by fructokinase: EAO82_01145.
  D-Fructose 6-phosphate => D-Fructose 1,6-bisphosphate. ATP + D-Fructose 6-phosphate <=> ADP + D-Fructose 1,6-bisphosphate (R00756, EC 2.7.1.11). Catalysed by ATP-dependent phosphofructokinase / diphosphate-dependent phosphofructokinase: EAO82_17275.
  D-Fructose 6-phosphate <=> D-Fructose 1,6-bisphosphate. Diphosphate + D-Fructose 6-phosphate <=> Orthophosphate + D-Fructose 1,6-bisphosphate (R00764, EC 2.7.1.90). Catalysed by ATP-dependent phosphofructokinase / diphosphate-dependent phosphofructokinase: EAO82_17275.
  D-Fructose 1,6-bisphosphate <=> D-Glyceraldehyde 3-phosphate. D-Fructose 1,6-bisphosphate <=> Glycerone phosphate + D-Glyceraldehyde 3-phosphate (R01068, EC 4.1.2.13). Catalysed by fructose-bisphosphate aldolase, class II: fba (EAO82_19420).
  D-Glyceraldehyde 3-phosphate <=> Glycerone phosphate (R01015, EC 5.3.1.1). Catalysed by triosephosphate isomerase (TIM): EAO82_04465.
  D-Fructose 1-phosphate <=> Glycerone phosphate + D-Glyceraldehyde (R02568, EC 4.1.2.13). Catalysed by fructose-bisphosphate aldolase, class II: fba.

## Modules complete in this genome
  GDP-L-Fuc biosynthesis, GDP-Man => GDP-L-Fuc (M01016)
